Trehalose biosynthesis I

Organism: Phoenix dactylifera
Source: Plant Reactome R-PDA-1119516; GO: trehalose biosynthetic process (GO:0005992)

Inferred computationally, by protein orthology, from the curated rice pathway; names of forms and residue numbers follow that pathway's proteins.

Part of: Carbohydrate metabolism

Steps in order:

Step 1: alpha,alpha-trehalose-phosphate synthase (UDP-forming)
Equation: G6P + UDP-Glc -> UDP + αα-T6P + H+
Takes place in: cytosol
Enzyme or catalyst: alpha,alpha-trehalose-phosphate synthase (UDP-forming), alpha,alpha-trehalose-phosphate synthase (UDP-forming) activity (EC 2.4.1.15)
Where:
  G6P = alpha-D-glucose 6-phosphate(2-)
  UDP-Glc = UDP-alpha-D-glucose(2-)
  αα-T6P = alpha,alpha-trehalose 6-phosphate
  alpha,alpha-trehalose-phosphate synthase (UDP-forming) = any of PDK_30s671041g001, Homologues of trehalose synthase (LOC_OS09G23350.1), Homologues of trehalose-6-phosphate synthase (LOC_OS05G44210.1), PDK_30s65509607g001, PDK_30s953791g002, PDK_30s737331g001
  Homologues of trehalose synthase (LOC_OS09G23350.1) = any of PDK_30s729921g002, PDK_30s1148281g020, PDK_30s981351g001
  Homologues of trehalose-6-phosphate synthase (LOC_OS05G44210.1) = any of PDK_30s680571g001, PDK_30s955221g002
Leads to: step 2

Step 2: Trehalose-phosphatase
Equation: αα-T6P + H2O -> alpha,alpha'-trehalose + Pi
Takes place in: cytosol
Enzyme or catalyst: Homologues of trehalose-phosphatase (LOC_Os10g40550), trehalose-phosphatase activity (EC 3.1.3.12)
Where:
  Homologues of trehalose-phosphatase (LOC_Os10g40550) = any of PDK_30s876721g005, PDK_30s668821g001, PDK_30s1151561g003, PDK_30s1095151g002, PDK_30s834811g001, PDK_30s914901g003

Participating genes (15): PDK_30s1095151g002, PDK_30s1148281g020, PDK_30s1151561g003, PDK_30s65509607g001, PDK_30s668821g001, PDK_30s671041g001, PDK_30s680571g001, PDK_30s729921g002, PDK_30s737331g001, PDK_30s834811g001, PDK_30s876721g005, PDK_30s914901g003, PDK_30s953791g002, PDK_30s955221g002, PDK_30s981351g001